CHRNB2: predicted functional interactions
Reactome functional interaction network. Organism: Homo sapiens.

- CHRNB2 has a predicted functional interaction (classifier score) with ANO6 (0.89), CHRNA2 (0.95).